EMBL GEMs Bacillus alkalinitrilicus DSM 22532: Aromatic Compounds Degradation, Toluene Pathway
Organism: Bacillus alkalinitrilicus DSM 22532
5 reactions and 4 genes.
The model file names no subsystems; reactions are grouped by the subsystem or pathway that their identifiers have in BiGG, VMH, KEGG or MetaCyc, so a group may be only a fragment of its pathway.

reaction | equation | compartment | EC | gene rule | PMID
Catechol 2 3 dioxygenase | O2 + Catechol → 2-Hydroxymuconate semialdehyde | cytosol | 1.13.11.2 | - | -
2 Hydroxymuconate semialdehyde | H2O + Nicotinamide adenine dinucleotide + 2-Hydroxymuconate semialdehyde → 3 H+ + Nicotinamide adenine dinucleotide - reduced + 2-Hydroxymuconate | cytosol | 1.2.1.85 | WP_078429321.1 | -
4 oxalocrotonate tautomerase | 2-Hydroxymuconate ⇌ 4-oxalocrotonate | cytosol | 5.3.2.6 | WP_078429322.1 | -
4 oxalocrotonate decarboxylase | H+ + 4-oxalocrotonate → CO2 + 2-Oxopent-4-enoate | cytosol | - | WP_078429061.1 | -
2 hydroxymuconic semi aldehyde | H2O + 2-Hydroxymuconate semialdehyde → Formate + 2 H+ + 2-Oxopent-4-enoate | cytosol | 3.7.1.9 | WP_078427027.1 | -

Genes: WP_078429061.1, WP_078429322.1, WP_078429321.1, WP_078427027.1